MapMan bin: Chromatin organisation > nucleosome remodeling > INO80 chromatin remodeling complex > component ARP5
Species: Miscanthus sinensis
Database: MapMan bin assignment (PLAZA 5.0)
Identifier: 12.4.3.2
Parent bin: Chromatin organisation > nucleosome remodeling > INO80 chromatin remodeling complex

Genes assigned to this bin (3):
- Misin06G080600
- Misin05G086800
- Misin06G080500
